Phosphotransferase system (PTS) - Sorangium sp. So ce836
KEGG pathway sorg02060
Organism: Sorangium sp. So ce836 (Prokaryotes > Bacteria > Myxococcota > Sorangium)
Projected from a reference pathway through KEGG orthologs, so not all of it need apply to this organism.
Only part of this genome's gene assignments is listed here.
Class: Environmental Information Processing > Membrane transport

Interactions and regulation (reference wiring, genes placed by orthology)
* Key: -> activation, -| inhibition, => induced expression, =| repressed expression, --- binding, -+- dissociation, ..> indirect effect, -/- lost interaction, ... state change.
* N-Acetyl-D-glucosamine is linked to nagE (relation type not given)
* nagE is linked to N-Acetyl-D-glucosamine 6-phosphate (relation type not given)

Genes
* nagE (NQZ70_03383): N-acetylglucosamine PTS system EIICBA or EIICB component [K02804; EC 2.7.1.193]
* ptsI (NQZ70_07173): phosphoenolpyruvate-protein phosphotransferase (PTS system enzyme I) [K08483; EC 2.7.3.9]
* ptsO (NQZ70_07174): phosphocarrier protein NPr [K08485]
